Organism: Mesorhizobium muleiense. Proteins placed by automatic annotation (unreviewed entries).

Member: 3-hydroxyisobutyrate dehydrogenase (EC 1.1.1.31). Genes: SAMN05428953_1268 (A0A1G9GYH9)
  3-hydroxy-2-methylpropanoate + NAD(+) = 2-methyl-3-oxopropanoate + NADH + H(+) [RHEA:17681]

Pathway: L-valine degradation (amino-acid degradation) in Mesorhizobium muleiense.
